Oxidative phosphorylation in Candidatus Thiodictyon syntrophicum

Class: Energy metabolism. Proteins placed by automatic annotation (unreviewed entries).

Member: cytochrome-c oxidase (EC 7.1.1.9). Genes: THSYN_08760 (A0A2K8U621)
  4 Fe(II)-[cytochrome c] + O2 + 8 H(+)(in) = 4 Fe(III)-[cytochrome c] + 2 H2O + 4 H(+)(out) [RHEA:11436]
Other members. Genes: THSYN_08775 (A0A2K8U651)
